UDP-alpha-D-xylose biosynthesis in Ephemerocybe angulata

Class: Nucleotide-sugar biosynthesis. Proteins placed by automatic annotation (unreviewed entries).

Sub-pathway: UDP-alpha-D-xylose from UDP-alpha-D-glucuronate
Step 1 of 1: UDP-glucuronate decarboxylase (EC 4.1.1.35). Genes: D9611_002293 (A0A8H5C3S8), DFP72DRAFT_877082 (A0A8H6IC57)
  UDP-alpha-D-glucuronate + H(+) = UDP-alpha-D-xylose + CO2 [RHEA:23916]
